Beta-alanine biosynthesis III

Organism: Triticum turgidum
Source: Plant Reactome R-TTU-1119297; GO: beta-alanine biosynthetic process (GO:0019483)

Inferred computationally, by protein orthology, from the curated rice pathway; names of forms and residue numbers follow that pathway's proteins.

Parent pathway: Amino acid biosynthesis

Steps, following the curated links (steps without a link are placed after those that make their inputs):

Reaction 1: Conversion of uracil to dihydrouracil
Reaction: NADPH + Ura -> 5,6-Dihydrouracil + NADP+
Location: plastid stroma
Catalysed by: Homologues of dihydropyrimidine dehydrogenase, dihydropyrimidine dehydrogenase (NADP+) activity (EC 1.3.1.2)
Where:
  Ura = uracil
  Homologues of dihydropyrimidine dehydrogenase = any of TRITD6Av1G185570, TRITD6Bv1G174740

Reaction 2: Conversion of dihydrouracil to ureidopropionate
Reaction: H2O + 5,6-Dihydrouracil -> UPROP
Location: cytosol
Catalysed by: Homologues of dihydropyrimidinase, dihydropyrimidinase activity (EC 3.5.2.2)
Where:
  UPROP = N-carbamoyl-beta-alaninate
  Homologues of dihydropyrimidinase = any of TRITD3Av1G206320, TRITD3Bv1G186880
Followed by: step 3

Reaction 3: Formation of Beta-alanine from ureidopropionate
Reaction: H2O + UPROP -> NH3 + CO2 + b-Ala
Location: cytosol
Catalysed by: Homologues of Beta-ureidopropionase, beta-ureidopropionase activity (EC 3.5.1.6)
Where:
  b-Ala = beta-alanine zwitterion
  Homologues of Beta-ureidopropionase = any of TRITD5Bv1G158700, TRITD5Av1G167140
Leads on, in another pathway, to: Beta-alanine betaine biosynthesis

Genes (6): TRITD3Av1G206320, TRITD3Bv1G186880, TRITD5Av1G167140, TRITD5Bv1G158700, TRITD6Av1G185570, TRITD6Bv1G174740